AGORA2 Parabacteroides sp D13: Vitamin B2 metabolism
Organism: Parabacteroides sp D13
14 reactions and 13 genes.
Reactions are grouped by the subsystem they have in other AGORA2 strains.

1. 3,4-Dihydroxy-2-butanone-4-phosphate synthase, EC 4.1.99.12
   D-ribulose 5-phosphate(2-) → 3,4-dihydroxy-2-butanone 4-phosphate + Formate + H+  (cytoplasm)
   Genes: 563193.3.327_6.peg

2. riboflavin synthase, EC 2.5.1.9
   4-(1-D-Ribitylamino)-5-aminouracil + 3,4-dihydroxy-2-butanone 4-phosphate → 6,7-Dimethyl-8-(1-D-ribityl)lumazine + 2 H2O + phosphate  (cytoplasm)
   Genes: 563193.3.3937_8.peg

3. riboflavin synthase, EC 2.5.1.9
   2 6,7-Dimethyl-8-(1-D-ribityl)lumazine → 4-(1-D-Ribitylamino)-5-aminouracil + Riboflavin  (cytoplasm)
   Genes: 563193.3.3711_10.peg

4. Riboflavin Kinase, EC 2.7.1.26
   ATP + Riboflavin → ADP + FMN + H+  (cytoplasm)
   Genes: 563193.3.81_17_19.peg

5. FMN Adenylyltransferase, EC 2.7.7.2
   ATP + FMN + H+ → FAD + Diphosphate  (cytoplasm)
   Genes: 563193.3.81_17_19.peg

6. FMN reductase, EC 1.5.1.29
   FMN + H+ + NADPH → Reduced FMN + NADP+  (cytoplasm)
   Genes: 563193.3.peg.3043

7. diaminohydroxyphosphoribosylaminopryrimidine deaminase (25drapp), EC 3.5.4.26
   2,5-Diamino-6-(ribosylamino)-4-(3H)-pyrimidinone 5-phosphate + H2O + H+ → 5-Amino-6-(5-phosphoribosylamino)uracil + Ammonium  (cytoplasm)
   Genes: 563193.3.542_2_5.peg

8. 5-amino-6-(5-phosphoribosylamino)uracil reductase, EC 1.1.1.193
   5-Amino-6-(5-phosphoribosylamino)uracil + H+ + NADPH → 5-Amino-6-(5-phosphoribitylamino)uracil + NADP+  (cytoplasm)
   Genes: 563193.3.542_2_5.peg

9. pyrimidine phosphatase, EC 3.1.3.-
   5-Amino-6-(5-phosphoribitylamino)uracil + H2O → 4-(1-D-Ribitylamino)-5-aminouracil + phosphate  (cytoplasm)

10. Ferroxidase, EC 1.16.3.1
   4 Fe2+ + 4 H+ + O2 → 4 Fe3+ + 2 H2O  (cytoplasm)
   Genes: 563193.3.peg.1371 and 563193.3.peg.1374

11. GTP cyclohydrolase II, EC 3.5.4.25
   GTP + 3 H2O → 2,5-Diamino-6-hydroxy-4-(5-phosphoribosylamino)-pyrimidine + Formate + 2 H+ + Diphosphate  (cytoplasm)
   Genes: 563193.3.327_6.peg

12. diaminohydroxyphosphoribosylaminopyrimidine deaminase, EC 3.5.4.26
   2,5-Diamino-6-hydroxy-4-(5-phosphoribosylamino)-pyrimidine + H2O + H+ → 5-Amino-6-(5-phosphoribosylamino)uracil + Ammonium  (cytoplasm)
   Genes: 563193.3.peg.542

13. GTP diphosphokinase, EC 2.7.6.5
   ATP + GTP → AMP + Guanosine 3-diphosphate 5-triphosphate + H+  (cytoplasm)
   Genes: 563193.3.peg.3113 or 563193.3.peg.3507

14. 5-Nucleotidase (dTMP), EC 3.1.3.35, 3.1.3.5, 3.1.3.89
   H2O + NMN → phosphate + N-Ribosylnicotinamide  (cytoplasm)
   Genes: 563193.3.peg.2183 or 563193.3.peg.3409

Genes: 563193.3.542_2_5.peg, 563193.3.327_6.peg, 563193.3.peg.542, 563193.3.peg.1371, 563193.3.peg.1374, 563193.3.81_17_19.peg, 563193.3.peg.3043, 563193.3.peg.3113, 563193.3.peg.3507, 563193.3.peg.2183, 563193.3.peg.3409, 563193.3.3937_8.peg, 563193.3.3711_10.peg